Naphthalene degradation - Bacteroides pectinophilus
KEGG pathway bpen00626
Organism: Bacteroides pectinophilus (Prokaryotes > Bacteria > Clostridia > unclassified Eubacteriales)
Genes are placed on KEGG's reference pathway by orthology. The organism may not use every step.
Class: Metabolism > Xenobiotics biodegradation and metabolism

[Reactions]
1-Hydroxymethylnaphthalene => 1-Naphthaldehyde. 1-Hydroxymethylnaphthalene + NAD+ <=> 1-Naphthaldehyde + NADH + H+ (R06917, EC 1.1.1.1). Catalysed by acetaldehyde dehydrogenase / alcohol dehydrogenase: adhE (NQ488_14500).
(2-Naphthyl)methanol => 2-Naphthaldehyde. (2-Naphthyl)methanol + NAD+ <=> 2-Naphthaldehyde + NADH + H+ (R06927, EC 1.1.1.1). Catalysed by acetaldehyde dehydrogenase / alcohol dehydrogenase: adhE.
